XMP biosynthesis via salvage pathway in Acetobacter pasteurianus

Class: Purine metabolism. Proteins placed by automatic annotation (unreviewed entries).

Sub-pathway: XMP from xanthine
Step 1 of 1: xanthine phosphoribosyltransferase (EC 2.4.2.22); hypoxanthine phosphoribosyltransferase (EC 2.4.2.8). Genes: gpt (APE01nite_06080, A0A4Y3TP93)
  XMP + diphosphate = xanthine + 5-phospho-alpha-D-ribose 1-diphosphate [RHEA:10800]
  GMP + diphosphate = guanine + 5-phospho-alpha-D-ribose 1-diphosphate [RHEA:25424]
  IMP + diphosphate = hypoxanthine + 5-phospho-alpha-D-ribose 1-diphosphate [RHEA:17973]
